One subsystem of AGORA2 Brevundimonas diminuta 470 4, a genome-scale metabolic model of Brevundimonas diminuta 470 4, version 2.01: 12 reactions and 13 genes.

reaction | equation | compartment | EC | gene rule | PMID
acyl-CoA dehydrogenase (hexanoyl-CoA) | H+ + trans-Hex-2-enoyl-CoA + NADH ⇌ Hexanoyl-CoA (n-C6:0CoA) + NAD+ | cytosol | 1.3.8.1 | g.29103.CDS.228 | -
(R)-3-Hydroxybutanoate:NAD+ oxidoreductase | (R)-3-hydroxybutyrate + NAD+ ⇌ Acetoacetate + H+ + NADH | cytosol | 1.1.1.30 | g.29103.CDS.1075 or g.29103.CDS.270 | -
Hydroxymethylglutaryl-CoA lyase | Hydroxymethylglutaryl-CoA → Acetoacetate + Acetyl-CoA | cytosol | 4.1.3.4 | g.29103.CDS.2205 | -
acetyl-CoA: 4-hydroxybutanoate CoA transferase | 4-Hydroxybutanoate + Acetyl-CoA ⇌ 4-Hydroxybutyryl-CoA + Acetate | cytosol | 2.8.3.- | g.29103.CDS.633 | -
Acetyl-CoA:butyrate-CoA transferase | Acetyl-CoA + Butyrate → Acetate + Butanoyl-CoA | cytosol | 2.8.3.8 | - | -
acyl-CoA dehydrogenase (butanoyl-CoA) | crotonoyl-CoA(4-) + H+ + NADH ⇌ Butanoyl-CoA + NAD+ | cytosol | 1.3.8.1 | g.29103.CDS.228 or (g.29103.CDS.1813 or g.29103.CDS.2646 or g.29103.CDS.1196) | -
acyl-CoA dehydrogenase (butanoyl-CoA) | Butanoyl-CoA + FAD → crotonoyl-CoA(4-) + FADH2 | cytosol | - | - | -
acetoacetyl-CoA reductase reversible | Acetoacetyl-CoA + H+ + NADPH → (S)-3-hydroxybutanoyl-CoA(4-) + NADP+ | cytosol | - | (g.29103.CDS.614 or g.29103.CDS.2730) or (g.29103.CDS.2730 or g.29103.CDS.614) | -
(S)-3-Hydroxybutanoyl-coa[c] 3-epimerase | (S)-3-hydroxybutanoyl-CoA(4-) ⇌ (R)-3-hydroxybutanoyl-CoA(4-) | cytosol | 5.1.2.3 | g.29103.CDS.2348 or g.29103.CDS.2348 | -
(S,S)-Butane-2,3-diol:NAD+ oxidoreductase | (S,S)-2,3-Butanediol + NAD+ ⇌ (S)-Acetoin + H+ + NADH | cytosol | 1.1.1.76 | g.29103.CDS.2023 | -
succinate-semialdehyde dehydrogenase (NAD), reversible | H2O + NAD+ + Succinic semialdehyde ⇌ 2 H+ + NADH + Succinate | cytosol | 1.2.1.16, 1.2.1.24 | g.29103.CDS.2874 | -
succinate-semialdehyde dehydrogenase (NADP), reversible | H2O + NADP+ + Succinic semialdehyde ⇌ 2 H+ + NADPH + Succinate | cytosol | 1.2.1.16 | g.29103.CDS.2874 | -

Genes: g.29103.CDS.2348, g.29103.CDS.633, g.29103.CDS.228, g.29103.CDS.1813, g.29103.CDS.2646, g.29103.CDS.1196, g.29103.CDS.1075, g.29103.CDS.270, g.29103.CDS.2205, g.29103.CDS.614, g.29103.CDS.2730, g.29103.CDS.2023, g.29103.CDS.2874

Subsystem: Butanoate metabolism